MapMan bin: Protein homeostasis > ubiquitin-proteasome system > ubiquitin-fold protein conjugation > ubiquitin conjugation (ubiquitylation) > ubiquitin-ligase E3 activities > RING-domain E3 ligase activities > RING-C2-class E3 ligase
Species: Oropetium thomaeum
Database: MapMan bin assignment (PLAZA 5.0)
Identifier: 19.2.2.1.4.3.1
Parent bin: Protein homeostasis > ubiquitin-proteasome system > ubiquitin-fold protein conjugation > ubiquitin conjugation (ubiquitylation) > ubiquitin-ligase E3 activities > RING-domain E3 ligase activities

Genes assigned to this bin (1):
- Ot_Chr6_g22704
